Organism: Buteo japonicus. Proteins placed by automatic annotation (unreviewed entries).

Sub-pathway: L-arginine from L-ornithine and carbamoyl phosphate
Step 2 of 3: argininosuccinate synthase (EC 6.3.4.5). Genes: ENSBJAG00000009328.1 (A0A8C0BAE7)
  L-citrulline + L-aspartate + ATP = 2-(N(omega)-L-arginino)succinate + AMP + diphosphate + H(+) [RHEA:10932]

Pathway: L-arginine biosynthesis (amino-acid biosynthesis) in Buteo japonicus.
